STX1B
Organism: Homo sapiens
Evidence: text mining, prediction, high-throughput screens or automatic expansion of pathway diagrams; not curated as such by hand
Identifier: P61266
Protein name: Syntaxin-1B

Text-mined or predicted regulation:
- Transcription factors without a cited paper, each regulates transcription of STX1B: CEBPA, CTCF, EGR1, FOS, FOXA1, HNF4A, TFAP2C [PAZAR, DoRothEA confidence D]; E2F1 [HOCOMOCO, PAZAR, DoRothEA confidence C]; HNF4G, SATB1, ZHX2 [ReMap, DoRothEA confidence D]